A KEGG organism pathway
Organism: Hwangdonia lutea (Prokaryotes > Bacteria > Bacteroidota > Hwangdonia)
Derived from the reference map by orthology, which does not show that the pathway is active here.
Only part of this genome's gene assignments is listed here.

Reaction sequence 1:
(1) L-Glutamate => gamma-L-Glutamyl-L-cysteine. ATP + L-Glutamate + L-Cysteine <=> ADP + Orthophosphate + gamma-L-Glutamyl-L-cysteine (R00894, EC 6.3.2.2). Catalysed by glutamate---cysteine ligase / carboxylate-amine ligase: RNZ46_02915.
(2) gamma-L-Glutamyl-L-cysteine => Glutathione. ATP + gamma-L-Glutamyl-L-cysteine + Glycine <=> ADP + Orthophosphate + Glutathione (R00497, EC 6.3.2.3). Catalysed by glutathione synthase: gshB (RNZ46_15940).

Further reactions:
* 5-Oxoproline => L-Glutamate. ATP + 5-Oxoproline + 2 H2O <=> ADP + Orthophosphate + L-Glutamate (R00251, EC 3.5.2.9). Catalysed by 5-oxoprolinase (ATP-hydrolysing) subunit A: pxpA (RNZ46_14135).
* Glutathione => Cys-Gly + L-Glutamate. Glutathione + H2O <=> Cys-Gly + L-Glutamate (R00494, EC 3.4.19.13). Catalysed by gamma-glutamyltranspeptidase / glutathione hydrolase: ggt (RNZ46_15800).
* Cys-Gly => Glycine + L-Cysteine. Cys-Gly + H2O <=> L-Cysteine + Glycine (R00899, EC 3.4.11.2). Catalysed by aminopeptidase N: RNZ46_00630.
* Glutathione + L-Amino acid => (5-L-Glutamyl)-L-amino acid + Cys-Gly. Glutathione + L-Amino acid <=> Cys-Gly + (5-L-Glutamyl)-L-amino acid (R01262, EC 2.3.2.2). Catalysed by gamma-glutamyltranspeptidase / glutathione hydrolase: ggt.
* R-S-Glutathione => R-S-Cysteinylglycine + L-Glutamate. R-S-Glutathione + H2O <=> R-S-Cysteinylglycine + L-Glutamate (R03916, EC 2.3.2.2). Catalysed by gamma-glutamyltranspeptidase / glutathione hydrolase: ggt.
* R-S-Cysteinylglycine => S-Substituted L-cysteine + Glycine. R-S-Cysteinylglycine + H2O <=> S-Substituted L-cysteine + Glycine (R04951, EC 3.4.11.2). Catalysed by aminopeptidase N: RNZ46_00630.
* NADP+ => NADPH. Isocitrate + NADP+ <=> 2-Oxoglutarate + CO2 + NADPH + H+ (R00267, EC 1.1.1.42). Catalysed by isocitrate dehydrogenase: RNZ46_00670.

The pathway described above: Glutathione metabolism - Hwangdonia lutea
KEGG pathway hws00480
Class: Metabolism > Metabolism of other amino acids
